Mismatch repair - Mycoplasmopsis anatis
KEGG pathway mani03430
Organism: Mycoplasmopsis anatis (Prokaryotes > Bacteria > Mycoplasmatota > Mycoplasmopsis)
The steps and any description are KEGG's general ones. This genome's genes are matched to them by orthology.
Only part of this genome's gene assignments is listed here.
Class: Genetic Information Processing > Replication and repair

Genes:
* DP067_03745: NAD-dependent DNA ligase LigA [K01972; EC 6.5.1.2]
* DP067_01180: DNA polymerase III subunit alpha [K02337; EC 2.7.7.7]
* dnaN (DP067_02415): DNA polymerase III subunit beta [K02338; EC 2.7.7.7]
* DP067_00120: hypothetical protein [K02340; EC 2.7.7.7]
* DP067_02260: hypothetical protein [K02341; EC 2.7.7.7]
* DP067_03085: hypothetical protein [K02342; EC 2.7.7.7]
* DP067_02280: DNA polymerase III subunit gamma/tau [K02343; EC 2.7.7.7]
* DP067_04150: single-stranded DNA-binding protein [K03111]
* DP067_00330: ATP-dependent DNA helicase PcrA [K03657; EC 5.6.2.4]
* DP067_02040: PolC-type DNA polymerase III [K03763; EC 2.7.7.7]
* DP067_00065: helix-turn-helix domain-containing protein [K06223; EC 2.1.1.72]
* DP067_03520: DNA adenine methylase [K06223; EC 2.1.1.72]
